A KEGG organism pathway
Organism: Gadus morhua (Atlantic cod) (Eukaryotes > Animals > Fishes > other Teleostei)
The steps and any description are KEGG's general ones. This genome's genes are matched to them by orthology.

## Reaction sequence 1
(1) Propanoyl-CoA => (S)-Methylmalonyl-CoA. ATP + Propanoyl-CoA + HCO3- <=> ADP + Orthophosphate + (S)-Methylmalonyl-CoA (R01859, EC 6.4.1.3). Catalysed by propionyl-CoA carboxylase alpha subunit: pcca (115560451); propionyl-CoA carboxylase beta subunit: pccb (115543438).
(2) (S)-Methylmalonyl-CoA => (R)-Methylmalonyl-CoA. (R)-Methylmalonyl-CoA <=> (S)-Methylmalonyl-CoA (R02765, EC 5.1.99.1). Catalysed by methylmalonyl-CoA/ethylmalonyl-CoA epimerase: mcee (115558673).
(3) (R)-Methylmalonyl-CoA <=> Succinyl-CoA (R00833, EC 5.4.99.2). Catalysed by methylmalonyl-CoA mutase: mmut (115534432).

## Reaction sequence 2 (genes listed for only part of it)
(1) D-Ribulose 1,5-bisphosphate => 2-Phosphoglycolate + 3-Phospho-D-glycerate. Reaction R03140. No gene is listed for this step.
(2) 2-Phosphoglycolate => Glycolate. 2-Phosphoglycolate + H2O <=> Glycolate + Orthophosphate (R01334, EC 3.1.3.18). Catalysed by phosphoglycolate phosphatase: pgp (115530804).
(3) Glycolate + Oxygen <=> Glyoxylate + Hydrogen peroxide (R00475, EC 1.1.3.15). Catalysed by (S)-2-hydroxy-acid oxidase: hao1 (115530212), hao2 (115533490).
(4) Hydrogen peroxide => Oxygen. 2 Hydrogen peroxide <=> Oxygen + 2 H2O (R00009, EC 1.11.1.6). Catalysed by catalase: cat (115550587), 115550588.
(5) From the product of step 3: Glyoxylate + L-Glutamate => 2-Oxoglutarate + Glycine. Glycine + 2-Oxoglutarate <=> Glyoxylate + L-Glutamate (R00372, EC 2.6.1.44). Catalysed by alanine-glyoxylate transaminase / (R)-3-amino-2-methylpropionate-pyruvate transaminase: 115532500; alanine-glyoxylate transaminase / serine-glyoxylate transaminase / serine-pyruvate transaminase: agxtb (115548423).
Alternative to step 5: Glyoxylate => Glycine. L-Alanine + Glyoxylate <=> Pyruvate + Glycine (R00369, EC 2.6.1.44). Catalysed by alanine-glyoxylate transaminase / (R)-3-amino-2-methylpropionate-pyruvate transaminase: 115532500; alanine-glyoxylate transaminase / serine-glyoxylate transaminase / serine-pyruvate transaminase: agxtb.
(6) Glycine => L-Serine. 5,10-Methylenetetrahydrofolate + Glycine + H2O <=> Tetrahydrofolate + L-Serine (R00945, EC 2.1.2.1). Catalysed by glycine hydroxymethyltransferase: 115547304, shmt2 (115557090).
(7) L-Serine + Glyoxylate <=> Hydroxypyruvate + Glycine (R00588, EC 2.6.1.45). Catalysed by alanine-glyoxylate transaminase / serine-glyoxylate transaminase / serine-pyruvate transaminase: agxtb.
(8) Hydroxypyruvate => D-Glycerate. D-Glycerate + NAD+ <=> Hydroxypyruvate + NADH + H+ (R01388, EC 1.1.1.81). Catalysed by glyoxylate/hydroxypyruvate reductase: grhprb (115540298), grhpra (115551928). Alternatively: D-Glycerate + NADP+ <=> Hydroxypyruvate + NADPH + H+ (R01392, EC 1.1.1.79, 1.1.1.81). Catalysed by glyoxylate/hydroxypyruvate reductase: grhprb, grhpra.
(9) D-Glycerate => 3-Phospho-D-glycerate. Reaction R01514. No gene is listed for this step.
(10) From the product of step 7: Glycine => Ammonia. Glycine + Tetrahydrofolate + NAD+ <=> 5,10-Methylenetetrahydrofolate + Ammonia + CO2 + NADH + H+ (R01221, EC 1.4.1.27). Catalysed by glycine cleavage system P protein (glycine dehydrogenase): gldc (115554015); dihydrolipoyl dehydrogenase: dld (115550926); glycine cleavage system T protein (aminomethyltransferase): amt (115545316).

## Further reactions
Acetyl-CoA => Acetoacetyl-CoA. 2 Acetyl-CoA <=> CoA + Acetoacetyl-CoA (R00238, EC 2.3.1.9). Catalysed by acetyl-CoA C-acetyltransferase: acat2 (115534043), acat1 (115547831).
(2S)-Ethylmalonyl-CoA <=> (2R)-Ethylmalonyl-CoA (R09979, EC 5.1.99.1). Catalysed by methylmalonyl-CoA/ethylmalonyl-CoA epimerase: mcee.
Acetyl-CoA + Oxaloacetate <=> Citrate. Citrate + CoA <=> Acetyl-CoA + H2O + Oxaloacetate (R00351, EC 2.3.3.1). Catalysed by citrate synthase: cs (115540903).
(S)-Malate <=> Oxaloacetate. (S)-Malate + NAD+ <=> Oxaloacetate + NADH + H+ (R00342, EC 1.1.1.37). Catalysed by malate dehydrogenase: 115540949, mdh1ab (115560000).
Glycolate <=> Glyoxylate. Glycolate + NADP+ <=> Glyoxylate + NADPH + H+ (R00465, EC 1.1.1.79). Catalysed by glyoxylate/hydroxypyruvate reductase: grhprb, grhpra.
L-Glutamate => L-Glutamine. ATP + L-Glutamate + Ammonia <=> ADP + Orthophosphate + L-Glutamine (R00253, EC 6.3.1.2). Catalysed by glutamine synthetase: glulb (115556046).
Hydroxypyruvate <=> 2-Hydroxy-3-oxopropanoate (R01394, EC 5.3.1.22). Catalysed by hydroxypyruvate isomerase: hyi (115556326).
D-Glycerate => 2-Phospho-D-glycerate. D-Glycerate + ATP <=> 2-Phospho-D-glycerate + ADP (R08572, EC 2.7.1.165). Catalysed by glycerate 2-kinase: glyctk (115557007).
Acetate => Acetyl-CoA. ATP + Acetate + CoA <=> AMP + Diphosphate + Acetyl-CoA (R00235, EC 6.2.1.1). Catalysed by acetyl-CoA synthetase: acss2 (115547171), acss2l (115548336), acss1 (115559666).
4-Hydroxy-2-oxoglutarate <=> Pyruvate + Glyoxylate (R00470, EC 4.1.3.16). Catalysed by 4-hydroxy-2-oxoglutarate aldolase: hoga1 (115540262).

This pathway is Glyoxylate and dicarboxylate metabolism - Gadus morhua (Atlantic cod).
KEGG pathway gmh00630
Class: Metabolism > Carbohydrate metabolism

## Modules complete in this genome
Propanoyl-CoA metabolism, propanoyl-CoA => succinyl-CoA (M00741)
Glycine cleavage system (M00621)
